Methane metabolism - Lysinibacillus fusiformis
KEGG pathway lfu00680
Organism: Lysinibacillus fusiformis (Prokaryotes > Bacteria > Bacilli > Lysinibacillus)
Genes are placed on KEGG's reference pathway by orthology. The organism may not use every step.
Class: Metabolism > Energy metabolism

Methane is metabolized principally by methanotrophs and methanogens in the global carbon cycle. Methanotrophs consume methane as the only source of carbon, while methanogens produce methane as a metabolic byproduct. Methylotrophs, which are microorganisms that can obtain energy for growth by oxidizing one-carbon compounds, such as methanol and methane, are situated between methanotrophs and methanogens. Methanogens can obtain energy for growth by converting a limited number of substrates to methane under anaerobic conditions. Three types of methanogenic pathways are known: CO2 to methane, methanol to methane, and acetate to methane. Methanogens use 2-mercaptoethanesulfonate (CoM; coenzyme M) as the terminal methyl carrier in methanogenesis and have four enzymes for CoM biosynthesis. Coenzyme B-Coenzyme M heterodisulfide reductase (Hdr), requiring for the final reaction steps of methanogenic pathway, is divided into two types: cytoplasmic HdrABC in most methanogens and membrane-bound HdrED in Methanosarcina species. In methanotrophs and methyltrophs methane is oxidized to form formaldehyde, which is at the diverging point for further oxidation to CO2 for energy source and assimilation for biosynthesis. There are three pathways that convert formaldehyde to C2 or C3 compounds: serine pathway, ribulose monophosphate pathway, and xylulose monophosphate pathway. The first two pathways are found in prokaryotes and the third is found in yeast. As a special case of methylotrophs, various amines can be used as carbon sources in trimethylamine metabolism.

Serine biosynthesis, glycerate-3P => serine (module M00020, complete in this genome):
(1) 3-Phospho-D-glycerate => 3-Phosphonooxypyruvate. 3-Phospho-D-glycerate + NAD+ <=> 3-Phosphonooxypyruvate + NADH + H+ (R01513, EC 1.1.1.95). Catalysed by D-3-phosphoglycerate dehydrogenase / 2-oxoglutarate reductase: HR49_04280.
(2) 3-Phosphonooxypyruvate => O-Phospho-L-serine. O-Phospho-L-serine + 2-Oxoglutarate <=> 3-Phosphonooxypyruvate + L-Glutamate (R04173, EC 2.6.1.52). Catalysed by phosphoserine aminotransferase: HR49_08175.
(3) O-Phospho-L-serine => L-Serine. O-Phospho-L-serine + H2O <=> L-Serine + Orthophosphate (R00582, EC 3.1.3.3). Catalysed by phosphoserine phosphatase: HR49_04275.

Formaldehyde assimilation, ribulose monophosphate pathway (module M00345, partly present):
(1) D-Ribulose 5-phosphate + Formaldehyde => D-arabino-Hex-3-ulose 6-phosphate. Reaction R05338. No gene is listed for this step.
(2) D-arabino-Hex-3-ulose 6-phosphate => D-Fructose 6-phosphate. Reaction R05339. No gene is listed for this step.
(3) D-Fructose 6-phosphate => D-Fructose 1,6-bisphosphate. ATP + D-Fructose 6-phosphate <=> ADP + D-Fructose 1,6-bisphosphate (R00756, EC 2.7.1.11). Catalysed by 6-phosphofructokinase 1: HR49_06385.
(4) D-Fructose 1,6-bisphosphate <=> D-Glyceraldehyde 3-phosphate. D-Fructose 1,6-bisphosphate <=> Glycerone phosphate + D-Glyceraldehyde 3-phosphate (R01068, EC 4.1.2.13). Catalysed by fructose-bisphosphate aldolase, class II: HR49_21115.

Further reactions:
  Glycine => L-Serine. 5,10-Methylenetetrahydrofolate + Glycine + H2O <=> Tetrahydrofolate + L-Serine (R00945, EC 2.1.2.1). Catalysed by glycine hydroxymethyltransferase: HR49_21005.
  2-Phospho-D-glycerate <=> Phosphoenolpyruvate. 2-Phospho-D-glycerate <=> Phosphoenolpyruvate + H2O (R00658, EC 4.2.1.11). Catalysed by enolase 1/2/3: eno (HR49_04670).
  Oxaloacetate => (S)-Malate. (S)-Malate + NAD+ <=> Oxaloacetate + NADH + H+ (R00342, EC 1.1.1.37). Catalysed by malate dehydrogenase: HR49_15565, HR49_06415.
  Acetate <=> Acetyl-CoA. ATP + Acetate + CoA <=> AMP + Diphosphate + Acetyl-CoA (R00235, EC 6.2.1.1). Catalysed by acetyl-CoA synthetase: HR49_06175, HR49_06305, HR49_01185.
  (2R)-3-Sulfolactate => 3-Sulfopyruvate. (2R)-3-Sulfolactate + NAD+ <=> 3-Sulfopyruvate + NADH + H+ (R07136, EC 1.1.1.37). Catalysed by malate dehydrogenase: HR49_15565, HR49_06415.
  D-Fructose 1,6-bisphosphate => D-Fructose 6-phosphate. D-Fructose 1,6-bisphosphate + H2O <=> D-Fructose 6-phosphate + Orthophosphate (R00762, EC 3.1.3.11). Catalysed by fructose-1,6-bisphosphatase II: glpX (HR49_21100).
  L-Serine => 5,10-Methylenetetrahydromethanopterin. L-Serine + 5,6,7,8-Tetrahydromethanopterin <=> 5,10-Methylenetetrahydromethanopterin + Glycine + H2O (R09099, EC 2.1.2.1). Catalysed by glycine hydroxymethyltransferase: HR49_21005.
  2-Phospho-D-glycerate <=> 3-Phospho-D-glycerate (R01518, EC 5.4.2.11, 5.4.2.12). Catalysed by 2,3-bisphosphoglycerate-dependent phosphoglycerate mutase: HR49_13195, HR49_13530; 2,3-bisphosphoglycerate-independent phosphoglycerate mutase: HR49_04665.
  Formate => CO2. Formate + NAD+ <=> H+ + CO2 + NADH (R00519, EC 1.17.1.9). Catalysed by formate dehydrogenase major subunit: HR49_09860.
  S-(Hydroxymethyl)glutathione => S-Formylglutathione. S-(Hydroxymethyl)glutathione + NAD+ <=> S-Formylglutathione + NADH + H+ (R06983, EC 1.1.1.284). Catalysed by S-(hydroxymethyl)glutathione dehydrogenase / alcohol dehydrogenase: HR49_13475, HR49_12015.
  S-Formylglutathione => Formate. S-Formylglutathione + H2O <=> Formate + Glutathione (R00527, EC 3.1.2.12). Catalysed by S-formylglutathione hydrolase: HR49_12010.

Modules complete in this genome:
  Serine biosynthesis, glycerate-3P => serine (M00020)
